Pathway: Ribosome - Lacticaseibacillus rhamnosus GG
KEGG pathway lrg03010
Organism: Lacticaseibacillus rhamnosus GG (Prokaryotes > Bacteria > Bacilli > Lacticaseibacillus)
Genes are placed on KEGG's reference pathway by orthology. The organism may not use every step.
Class: Genetic Information Processing > Translation

Genes:
* LRHM_16SrRNA01: 16S ribosomal RNA [K01977]
* LRHM_16SrRNA02: 16S ribosomal RNA [K01977]
* LRHM_16SrRNA03: 16S ribosomal RNA [K01977]
* LRHM_16SrRNA04: 16S ribosomal RNA [K01977]
* LRHM_16SrRNA05: 16S ribosomal RNA [K01977]
* LRHM_23SrRNA01: 23S ribosomal RNA [K01980]
* LRHM_23SrRNA02: 23S ribosomal RNA [K01980]
* LRHM_23SrRNA03: 23S ribosomal RNA [K01980]
* LRHM_23SrRNA04: 23S ribosomal RNA [K01980]
* LRHM_23SrRNA05: 23S ribosomal RNA [K01980]
* LRHM_5SrRNA01: 5S ribosomal RNA [K01985]
* LRHM_5SrRNA02: 5S ribosomal RNA [K01985]
* LRHM_5SrRNA03: 5S ribosomal RNA [K01985]
* LRHM_5SrRNA04: 5S ribosomal RNA [K01985]
* LRHM_5SrRNA05: 5S ribosomal RNA [K01985]
* LRHM_1333: 30S ribosomal protein S1 [K02945]
* LRHM_1564: 30S ribosomal protein S2 [K02967]
* LRHM_2390: 30S ribosomal protein S3 [K02982]
* LRHM_1202: 30S ribosomal protein S4 [K02986]
* LRHM_2379: 30S ribosomal protein S5 [K02988]
* LRHM_0010: 30S ribosomal protein S6 [K02990]
* LRHM_2402: 30S ribosomal protein S7 [K02992]
* LRHM_2382: 30S ribosomal protein S8 [K02994]
* LRHM_2357: 30S ribosomal protein S9 [K02996]
* LRHM_2397: 30S ribosomal protein S10 [K02946]
* LRHM_2371: 30S ribosomal protein S11 [K02948]
* LRHM_2403: 30S ribosomal protein S12 [K02950]
* LRHM_2372: 30S ribosomal protein S13 [K02952]
* LRHM_0831: 30S ribosomal protein S14 [K02954]
* LRHM_2333: 30S ribosomal protein S14 [K02954]
* LRHM_2383: 30S ribosomal protein S14 [K02954]
* LRHM_1284: 30S ribosomal protein S15 [K02956]
* LRHM_1579: 30S ribosomal protein S16 [K02959]
* LRHM_2387: 30S ribosomal protein S17 [K02961]
* LRHM_0012: 30S ribosomal protein S18 [K02963]
* LRHM_2392: 30S ribosomal protein S19 [K02965]
* LRHM_1283: 30S ribosomal protein S20 [K02968]
* LRHM_1493: 30S ribosomal protein S21 [K02970]
* LRHM_2199: 50S ribosomal protein L1 [K02863]
* LRHM_2393: 50S ribosomal protein L2 [K02886]
* LRHM_2396: 50S ribosomal protein L3 [K02906]
* LRHM_2395: 50S ribosomal protein L4 [K02926]
* LRHM_2384: 50S ribosomal protein L5 [K02931]
* LRHM_2381: 50S ribosomal protein L6 [K02933]
* LRHM_0122: 50S ribosomal protein L9 [K02939]
* LRHM_2188: 50S ribosomal protein L10 [K02864]
* LRHM_2200: 50S ribosomal protein L11 [K02867]
* LRHM_2187: 50S ribosomal protein L7/L12 [K02935]
* LRHM_2358: 50S ribosomal protein L13 [K02871]
* LRHM_2386: 50S ribosomal protein L14 [K02874]
* LRHM_2377: 50S ribosomal protein L15 [K02876]
* LRHM_2389: 50S ribosomal protein L16 [K02878]
* LRHM_2369: 50S ribosomal protein L17 [K02879]
* LRHM_2380: 50S ribosomal protein L18 [K02881]
* LRHM_1575: 50S ribosomal protein L19 [K02884]
* LRHM_1681: 50S ribosomal protein L20 [K02887]
* LRHM_1626: 50S ribosomal protein L21 [K02888]
* LRHM_2391: 50S ribosomal protein L22 [K02890]
* LRHM_2394: 50S ribosomal protein L23 [K02892]
* LRHM_2385: 50S ribosomal protein L24 [K02895]
* LRHM_1624: 50S ribosomal protein L27 [K02899]
* LRHM_1599: 50S ribosomal protein L28 [K02902]
* LRHM_2388: 50S ribosomal protein L29 [K02904]
* LRHM_2378: 50S ribosomal protein L30 [K02907]
* LRHM_2441: 50S ribosomal protein L31 [K02909]
* LRHM_1312: 50S ribosomal protein L32 [K02911]
* LRHM_1827: 50S ribosomal protein L33 [K02913]
* LRHM_2212: 50S ribosomal protein L33 [K02913]
* LRHM_2833: 50S ribosomal protein L34 [K02914]
* LRHM_1682: 50S ribosomal protein L35 [K02916]
* LRHM_2373: 50S ribosomal protein L36 [K02919]
